One subsystem of 16bestgem Dictyota dichotoma MALE, a genome-scale metabolic model of Dictyota dichotoma: 3 reactions and 3 genes.

reaction | equation | compartment | EC | gene rule | PMID
L-Arginine carboxy-lyase | L-arginine + H+ → agmatine + CO2 | cytosol | - | D_dichotoma_M_contig96_20310_1 | -
Agmatine iminohydrolase | H2O + agmatine → ammonium + N-carbamoylputrescine | cytosol | - | D_dichotoma_M_contig468_14631_1 | -
N-Carbamoylputrescine amidohydrolase | 2 H+ + N-carbamoylputrescine + H2O → putrescine + CO2 + ammonium | cytosol | - | D_dichotoma_M_contig87_19448_1 | -

Subsystem: putrescine biosynthesis II